Organism: Paraburkholderia largidicola. Proteins placed by automatic annotation (unreviewed entries).

Member: apolipoprotein N-acyltransferase (EC 2.3.1.269). Genes: lnt (PPGU16_04420, A0A7I8BFQ7)
  N-terminal S-1,2-diacyl-sn-glyceryl-L-cysteinyl-[lipoprotein] + a glycerophospholipid = N-acyl-S-1,2-diacyl-sn-glyceryl-L-cysteinyl-[lipoprotein] + a 2-acyl-sn-glycero-3-phospholipid + H(+) [RHEA:48228]

Pathway: lipoprotein biosynthesis (N-acyl transfer) (protein modification) in Paraburkholderia largidicola.
